Pinene, camphor and geraniol degradation - Francisella salina
KEGG pathway frt00907
Organism: Francisella salina (Prokaryotes > Bacteria > other Gammaproteobacteria > Francisella)
The steps and any description are KEGG's general ones. This genome's genes are matched to them by orthology.
Class: Metabolism > Metabolism of terpenoids and polyketides

## Reactions
  7-Methyl-3-oxo-6-octenoyl-CoA => 5-Methylhex-4-enoyl-CoA. 7-Methyl-3-oxo-6-octenoyl-CoA + CoA <=> 5-Methylhex-4-enoyl-CoA + Acetyl-CoA (R08091, EC 2.3.1.16). Catalysed by acetyl-CoA acyltransferase: F7308_0832.
  5-Methyl-3-oxo-4-hexenoyl-CoA => 3-Methylcrotonyl-CoA. 5-Methyl-3-oxo-4-hexenoyl-CoA + CoA <=> 3-Methylcrotonyl-CoA + Acetyl-CoA (R08095, EC 2.3.1.16). Catalysed by acetyl-CoA acyltransferase: F7308_0832.
